Organism: Zea mays
Source: MaizeCyc Gramene table (computationally predicted pathway/genome database)

Reactions in order:
1. Cu2+ [in] + ATP [in] + H2O [in] => Cu2+ [out] + ADP [in] + phosphate [in] + H+ [in] (EC 7.2.2.9)
   enzyme: Copper-transporting ATPase PAA1, encoded by GBWI-53019

Genes (1): GBWI-53019

This is the pathway copper transport I

Identifier: PWY-6135
Pathway class: Transport
References: PMID 12782727, 17169574

Summary (from the reference record of this pathway):
A number of biological processes in living organisims require copper as a cofactor for enzymatic reactions. The reactions in plants include redox and photosynthetic electron transfer. Copper like any other metal in excess is toxic and the plants have evolved a complex homeostasis network of trafficking metal throughout the plant. Membrane transport proteins play an important part in copper transport, and they belong to the P1b-ATPases as called CPx-ATPases [PMID 17169574]. Cu transport system in chloroplasts provides cofactor for the stromal enzyme Cu/Zn superoxide dismutase (Cu/ZnSOD) and for the thylakoid membrane plactocyanin which is part fo teh Photosystem I [PMID 12782727].
